One subsystem of EMBL GEMs Lactobacillus uvarum DSM 19971, a genome-scale metabolic model of Lactobacillus uvarum DSM 19971: 4 reactions and 2 genes.
The model file names no subsystems; reactions are grouped by the subsystem or pathway that their identifiers have in BiGG, VMH, KEGG or MetaCyc, so a group may be only a fragment of its pathway.

- Nicotinamide adenine dinucleotide + R R 2 3 Butanediol <-> H+ + Nicotinamide adenine dinucleotide - reduced + R Acetoin in the cytosol. R R  butanediol dehydrogenase (EC 1.1.1.4), encoded by WP_057737758.1.
- ATP + Butyrate (n-C4:0) -> ADP + Butanoyl phosphate in the cytosol. Butyrate kinase (EC 2.7.2.7), no gene assigned.
- Butanoyl-CoA + Phosphate <-> Coenzyme A + Butanoyl phosphate in the cytosol. Phosphate butyryltransferase (EC 2.3.1.19), encoded by WP_057735797.1.
- CO2 + H2O <-> H+ + Bicarbonate in the cytosol. HCO3 equilibration reaction (EC 4.2.1.1), spontaneous (no gene).

Subsystem: Butanoate metabolism